# Amino acid metabolism > biosynthesis > aspartate family > asparagine > omega-amidase

Organism: Lupinus albus
Source: MapMan bin assignment (PLAZA 5.0)

Genes assigned to this bin (1):
- Lalb_Chr11g0063301

Identifier: 4.1.2.1.4
Parent bin: Amino acid metabolism > biosynthesis > aspartate family > asparagine
